DNA damage response > base excision repair (BER) > DNA phosphatase (ZDP)
Citrus clementina, MapMan bin assignment (PLAZA 5.0)

Identifier: 14.5.6
Parent bin: DNA damage response > base excision repair (BER)

Genes assigned to this bin (1):
- LOC18046311 (polynucleotide 3'-phosphatase ZDP)
